One subsystem of Gut microbiome atlas model msp_0926, a genome-scale metabolic model of unclassified Dialister (metagenomic species pangenome msp_0926): 3 reactions.
The model file names no subsystems; reactions are grouped by the subsystem or pathway that their identifiers have in BiGG, VMH, KEGG or MetaCyc, so a group may be only a fragment of its pathway.

1. 2,5-dioxopentanoate:NADP+ 5-oxidoreductase, EC 1.2.1.26
   H2O + NADP + 2,5-Dioxopentanoate => NADPH + 2-Oxoglutarate + 2 H+  (cytosol)

2. UTP:alpha-D-glucose-1-phosphate uridylyltransferase, EC 2.7.7.9
   UTP + Glucose-1-phosphate <=> PPi + UDP-glucose  (cytosol)

3. UDPglucose:NAD+ oxidoreductase, EC 1.1.1.22
   H2O + 2 NAD + UDP-glucose => 2 NADH + 3 H+ + UDPglucuronate  (cytosol)

Subsystem: Pentose and glucuronate interconversions